Organism: Weissella soli. Proteins placed by automatic annotation (unreviewed entries).

Sub-pathway: L-valine from pyruvate
Step 4 of 4: branched-chain-amino-acid transaminase (EC 2.6.1.42). Genes: DFP99_1194 (A0A288QCG1)
  L-isoleucine + 2-oxoglutarate = (S)-3-methyl-2-oxopentanoate + L-glutamate [RHEA:24801]
  L-valine + 2-oxoglutarate = 3-methyl-2-oxobutanoate + L-glutamate [RHEA:24813]
  L-leucine + 2-oxoglutarate = 4-methyl-2-oxopentanoate + L-glutamate [RHEA:18321]

Pathway: L-valine biosynthesis (amino-acid biosynthesis) in Weissella soli.
